Organism: Nitratidesulfovibrio vulgaris Hildenborough, genome GCF_000195755.1 (Thermodesulfobacteriota); 16 of 20 orthologous groups of one pathway present.

- PurF, Glutamine phosphoribosylpyrophosphate amidotransferase (COG0034; EC 2.4.2.14): DVU_RS00785 (WP_010937472.1, 462 aa)
- PurD, Phosphoribosylamine-glycine ligase (COG0151; EC 6.3.4.13): DVU_RS02350 (WP_010937795.1, 424 aa)
- PurN, Folate-dependent phosphoribosylglycinamide formyltransferase (COG0299; EC 2.1.2.2): DVU_RS03485 (WP_010938037.1, 225 aa)
- PurT, Formate-dependent phosphoribosylglycinamide formyltransferase (COG0027; EC 2.1.2.-): DVU_RS03425 (WP_010938024.1, 393 aa)
- PurU, Formyltetrahydrofolate hydrolase (COG0788; EC 3.5.1.10): DVU_RS07260 (WP_010938832.1, 284 aa)
- PurL1, Phosphoribosylformylglycinamidine (FGAM) synthase, synthetase domain (COG0046; EC 6.3.5.3): DVU_RS14950 (WP_010940439.1, 993 aa)
- PurL2, Phosphoribosylformylglycinamidine (FGAM) synthase, glutamine amidotransferase domain (COG0047; EC 6.3.5.3): DVU_RS07685 (WP_010938913.1, 269 aa)
- PurM, Phosphoribosylaminoimidazole (AIR) synthetase (COG0150; EC 6.3.3.1): DVU_RS06625 (WP_010938699.1, 350 aa)
- PurE, Phosphoribosylcarboxyaminoimidazole (NCAIR) mutase (COG0041; EC 5.4.99.18): DVU_RS02345 (WP_010937794.1, 166 aa)
- PurC, Phosphoribosylaminoimidazole-succinocarboxamide (SAICAR) synthase (COG0152; EC 6.3.2.6): DVU_RS03770 (WP_010938096.1, 298 aa)
- PurB, Adenylosuccinate lyase (COG0015; EC 4.3.2.2): DVU_RS13815 (WP_010940202.1, 430 aa)
- PurH, Phosphoribosylaminoimidazolecarboxamide formyltransferase (AICAR transformylase) (COG0138; EC 2.1.2.3): DVU_RS00790 (WP_010937473.1, 1077 aa), DVU_RS15080 (WP_014524629.1, 426 aa), DVU_RS15215 (WP_010940493.1, 200 aa)
- PurA, Adenylosuccinate synthase (COG0104; EC 6.3.4.4): DVU_RS15065 (WP_010940462.1, 426 aa)
- GuaB, IMP dehydrogenase/GMP reductase (COG0516; EC 1.1.1.205): DVU_RS04935 (WP_010938343.1, 485 aa)
- GuaA1, GMP synthase, glutamine amidotransferase domain (COG0518; EC 6.3.5.2): DVU_RS04930 (WP_010938342.1, 515 aa)
- GuaA2, GMP synthase, PP-ATPase domain/subunit (COG0519; EC 6.3.5.2): DVU_RS04930 (WP_010938342.1, 515 aa)
Not found in this genome: PurS (COG1828), PurK (COG0026), PurP (COG1759), PurO (COG3363)

Pathway or system: Purine biosynthesis.
